# Nutrient uptake > sulfur assimilation > sulfite detoxification

Organism: Lupinus albus
Source: MapMan bin assignment (PLAZA 5.0)

Nutrient uptake > sulfur assimilation > sulfite detoxification > sulfite oxidase (2):
- Lalb_Chr14g0363371
- Lalb_Chr21g0317451

Identifier: 25.2.2
Parent bin: Nutrient uptake > sulfur assimilation
Child terms with annotated genes: Nutrient uptake > sulfur assimilation > sulfite detoxification > sulfite oxidase (2)
